A KEGG organism pathway
Organism: Mycobacterium branderi (Prokaryotes > Bacteria > Actinomycetota > Mycobacterium)
Projected from a reference pathway through KEGG orthologs, so not all of it need apply to this organism.

Reaction sequence 1:
1. L-Aspartate => 4-Phospho-L-aspartate. ATP + L-Aspartate <=> ADP + 4-Phospho-L-aspartate (R00480, EC 2.7.2.4). Catalysed by aspartate kinase: ask (MBRA_18210).
2. 4-Phospho-L-aspartate => L-Aspartate 4-semialdehyde. L-Aspartate 4-semialdehyde + Orthophosphate + NADP+ <=> 4-Phospho-L-aspartate + NADPH + H+ (R02291, EC 1.2.1.11). Catalysed by aspartate-semialdehyde dehydrogenase: asd (MBRA_18220).
3. L-Aspartate 4-semialdehyde => (2S,4S)-4-Hydroxy-2,3,4,5-tetrahydrodipicolinate. L-Aspartate 4-semialdehyde + Pyruvate <=> (2S,4S)-4-Hydroxy-2,3,4,5-tetrahydrodipicolinate + H2O (R10147, EC 4.3.3.7). Catalysed by 4-hydroxy-tetrahydrodipicolinate synthase: MBRA_31610, MBRA_43850, dapA (MBRA_45790).
4. (2S,4S)-4-Hydroxy-2,3,4,5-tetrahydrodipicolinate => 2,3,4,5-Tetrahydrodipicolinate. 2,3,4,5-Tetrahydrodipicolinate + NAD+ + H2O <=> (2S,4S)-4-Hydroxy-2,3,4,5-tetrahydrodipicolinate + NADH + H+ (R04198, EC 1.17.1.8). Catalysed by 4-hydroxy-tetrahydrodipicolinate reductase: dapB_2 (MBRA_33040), dapB_5 (MBRA_45970). Alternatively: 2,3,4,5-Tetrahydrodipicolinate + NADP+ + H2O <=> (2S,4S)-4-Hydroxy-2,3,4,5-tetrahydrodipicolinate + NADPH + H+ (R04199, EC 1.17.1.8). Catalysed by 4-hydroxy-tetrahydrodipicolinate reductase: dapB_2, dapB_5.
5. 2,3,4,5-Tetrahydrodipicolinate => N-Succinyl-2-L-amino-6-oxoheptanedioate. Succinyl-CoA + 2,3,4,5-Tetrahydrodipicolinate + H2O <=> CoA + N-Succinyl-2-L-amino-6-oxoheptanedioate (R04365, EC 2.3.1.117). Catalysed by 2,3,4,5-tetrahydropyridine-2,6-dicarboxylate N-succinyltransferase: dapD (MBRA_29900).
6. N-Succinyl-2-L-amino-6-oxoheptanedioate <=> N-Succinyl-LL-2,6-diaminoheptanedioate. N-Succinyl-LL-2,6-diaminoheptanedioate + 2-Oxoglutarate <=> N-Succinyl-2-L-amino-6-oxoheptanedioate + L-Glutamate (R04475, EC 2.6.1.17). Catalysed by acetylornithine/N-succinyldiaminopimelate aminotransferase: argD (MBRA_40760); N-succinyldiaminopimelate aminotransferase: dapC (MBRA_24190).
7. N-Succinyl-LL-2,6-diaminoheptanedioate => LL-2,6-Diaminoheptanedioate. N-Succinyl-LL-2,6-diaminoheptanedioate + H2O <=> Succinate + LL-2,6-Diaminoheptanedioate (R02734, EC 3.5.1.18). Catalysed by succinyl-diaminopimelate desuccinylase: dapE (MBRA_29910).
8. LL-2,6-Diaminoheptanedioate <=> meso-2,6-Diaminoheptanedioate (R02735, EC 5.1.1.7). Catalysed by diaminopimelate epimerase: dapF (MBRA_45460).
9. meso-2,6-Diaminoheptanedioate => L-Lysine. meso-2,6-Diaminoheptanedioate <=> L-Lysine + CO2 (R00451, EC 4.1.1.20). Catalysed by diaminopimelate decarboxylase: lysA_2 (MBRA_30780), lysA_1 (MBRA_26470).

Further reactions:
  meso-2,6-Diaminoheptanedioate => UDP-N-acetylmuramoyl-L-alanyl-gamma-D-glutamyl-meso-2,6-diaminopimelate. ATP + UDP-N-acetylmuramoyl-L-alanyl-D-glutamate + meso-2,6-Diaminoheptanedioate <=> ADP + Orthophosphate + UDP-N-acetylmuramoyl-L-alanyl-gamma-D-glutamyl-meso-2,6-diaminopimelate (R02788, EC 6.3.2.13). Catalysed by UDP-N-acetylmuramoyl-L-alanyl-D-glutamate--2,6-diaminopimelate ligase: murE (MBRA_36580).
  UDP-N-acetylmuramoyl-L-alanyl-gamma-D-glutamyl-meso-2,6-diaminopimelate => UDP-N-acetylmuramoyl-L-alanyl-D-glutamyl-6-carboxy-L-lysyl-D-alanyl-D-alanine. ATP + UDP-N-acetylmuramoyl-L-alanyl-gamma-D-glutamyl-meso-2,6-diaminopimelate + D-Alanyl-D-alanine <=> ADP + Orthophosphate + UDP-N-acetylmuramoyl-L-alanyl-D-glutamyl-6-carboxy-L-lysyl-D-alanyl-D-alanine (R04617, EC 6.3.2.10). Catalysed by UDP-N-acetylmuramoyl-tripeptide--D-alanyl-D-alanine ligase: murF (MBRA_36590).
  L-Homoserine <=> L-Aspartate 4-semialdehyde. L-Homoserine + NAD+ <=> L-Aspartate 4-semialdehyde + NADH + H+ (R01773, EC 1.1.1.3). Catalysed by homoserine dehydrogenase: hom (MBRA_30790).
  L-Homoserine <=> L-Aspartate 4-semialdehyde. L-Homoserine + NADP+ <=> L-Aspartate 4-semialdehyde + NADPH + H+ (R01775, EC 1.1.1.3). Catalysed by homoserine dehydrogenase: hom.

The pathway described above: Lysine biosynthesis - Mycobacterium branderi
KEGG pathway mbrd00300
Class: Metabolism > Amino acid metabolism

Modules complete in this genome:
  Lysine biosynthesis, succinyl-DAP pathway, aspartate => lysine (M00016)
